Exopolysaccharide biosynthesis - Dickeya dadantii 3937
KEGG pathway ddd00543
Organism: Dickeya dadantii 3937 (Prokaryotes > Bacteria > Enterobacteria > Dickeya)
Projected from a reference pathway through KEGG orthologs, so not all of it need apply to this organism.
Class: Metabolism > Glycan biosynthesis and metabolism

## Genes
wcaB (Dda3937_02698): Colanic acid biosynthesis acetyltransferase wcaB [K03819; EC 2.3.1.-]
rfe (Dda3937_00268): Undecaprenyl-phosphate alpha-N-acetylglucosaminyl 1-phosphate transferase [K02851; EC 2.7.8.33, 2.7.8.35]
rffM (Dda3937_00277): UDP-N-acetyl-D-mannosaminuronic acid (ManNAcA) transferase [K02852; EC 2.4.1.180]
rffT (Dda3937_00275): 4-alpha-L-fucosyltransferase [K12582; EC 2.4.1.325]
cysE (Dda3937_02049): serine acetyltransferase [K00640; EC 2.3.1.30]
